MapMan bin: Protein homeostasis > autophagy > phagophore expansion > membrane shuttling > ATG9-2-18 membrane-recruiting complex
Species: Populus trichocarpa
Database: MapMan bin assignment (PLAZA 5.0)
Identifier: 19.3.3.5.1
Parent bin: Protein homeostasis > autophagy > phagophore expansion > membrane shuttling
Child terms with annotated genes: Protein homeostasis > autophagy > phagophore expansion > membrane shuttling > ATG9-2-18 membrane-recruiting complex > component ATG9 (2); Protein homeostasis > autophagy > phagophore expansion > membrane shuttling > ATG9-2-18 membrane-recruiting complex > component ATG2 (2); Protein homeostasis > autophagy > phagophore expansion > membrane shuttling > ATG9-2-18 membrane-recruiting complex > component ATG18 (10)

Protein homeostasis > autophagy > phagophore expansion > membrane shuttling > ATG9-2-18 membrane-recruiting complex > component ATG9 (2):
- LOC7454340 (autophagy-related protein 9)
- LOC7471977 (autophagy-related protein 9)

Protein homeostasis > autophagy > phagophore expansion > membrane shuttling > ATG9-2-18 membrane-recruiting complex > component ATG2 (2):
LOC18097793 LOC7490030

Protein homeostasis > autophagy > phagophore expansion > membrane shuttling > ATG9-2-18 membrane-recruiting complex > component ATG18 (10):
- LOC18095894 (autophagy-related protein 18f)
- LOC18096458 (autophagy-related protein 18a)
- LOC18098682 (autophagy-related protein 18a)
- LOC18098842 (autophagy-related protein 18h)
- LOC18108357 (autophagy-related protein 18c)
- LOC7454406 (autophagy-related protein 18f)
- LOC7457952 (autophagy-related protein 18a)
- LOC7473272 (autophagy-related protein 18a)
- LOC7473312 (autophagy-related protein 18h)
- LOC7489417 (autophagy-related protein 18b)
